External stimuli response > carbon dioxide
Cucumis sativus L., MapMan bin assignment (PLAZA 5.0)

Identifier: 26.2
Parent bin: External stimuli response
Child terms with annotated genes: External stimuli response > carbon dioxide > sensing and signalling (4)

External stimuli response > carbon dioxide > sensing and signalling (4):
CsaV3_1G001590, CsaV3_3G042380, CsaV3_6G048590, CsaV3_7G008840
